One subsystem of AGORA2 Leptotrichia hofstadii DSM 21651, a genome-scale metabolic model of Leptotrichia hofstadii DSM 21651, version 2.01: 4 reactions and 6 genes.
Reactions are grouped by the subsystem they have in other AGORA2 strains.

1. Sulfite reductase (ferredoxin), EC 1.8.7.1
   3 Oxidized ferredoxin + 3 H2O + Hydrogen sulfide <-> 3 Reduced ferredoxin + 2 H+ + Sulfite  (cytoplasm)
   Genes: G402_RS0111260

2. AMP,sulfite:(FAD) oxidoreductase, EC 1.8.99.2
   AMP + FAD + 2 H+ + Sulfite <-> 5-adenylyl sulfate(2-) + FADH2  (cytoplasm)
   Genes: G402_RS0111270 and G402_RS0111275

3. Sulfate adenyltransferase, EC 2.7.7.4
   ATP + GTP + H2O + sulfate -> 5-adenylyl sulfate(2-) + GDP + phosphate + Diphosphate  (cytoplasm)
   Genes: G402_RS0111280 and G402_RS13350

4. Thioredoxin reductase (EC 1.8.1.9)
   H+ + NADPH + Oxidized thioredoxin <-> NADP+ + Reduced thioredoxin  (cytoplasm)
   Genes: G402_RS0100885

Subsystem: Sulfur metabolism